A KEGG organism pathway
Organism: Aurantimicrobium photophilum (Prokaryotes > Bacteria > Actinomycetota > Aurantimicrobium)
Derived from the reference map by orthology, which does not show that the pathway is active here.

## Reaction sequence 1 (genes listed for only part of it)
1. 5-Phospho-alpha-D-ribose 1-diphosphate + L-Glutamine => 5-Phosphoribosylamine. 5-Phosphoribosylamine + Diphosphate + L-Glutamate <=> L-Glutamine + 5-Phospho-alpha-D-ribose 1-diphosphate + H2O (R01072, EC 2.4.2.14). Catalysed by amidophosphoribosyltransferase: AURMO_01643.
2. 5-Phosphoribosylamine => 5'-Phosphoribosylglycinamide. ATP + 5-Phosphoribosylamine + Glycine <=> ADP + Orthophosphate + 5'-Phosphoribosylglycinamide (R04144, EC 6.3.4.13). Catalysed by phosphoribosylamine---glycine ligase: AURMO_01603.
3. 5'-Phosphoribosylglycinamide => 5'-Phosphoribosyl-N-formylglycinamide. 10-Formyltetrahydrofolate + 5'-Phosphoribosylglycinamide <=> Tetrahydrofolate + 5'-Phosphoribosyl-N-formylglycinamide (R04325, EC 2.1.2.2). Catalysed by phosphoribosylglycinamide formyltransferase 1: AURMO_01510.
4. 5'-Phosphoribosyl-N-formylglycinamide => 2-(Formamido)-N1-(5'-phosphoribosyl)acetamidine. ATP + 5'-Phosphoribosyl-N-formylglycinamide + L-Glutamine + H2O <=> ADP + Orthophosphate + 2-(Formamido)-N1-(5'-phosphoribosyl)acetamidine + L-Glutamate (R04463, EC 6.3.5.3). Catalysed by phosphoribosylformylglycinamidine synthase subunit PurS: AURMO_01623; phosphoribosylformylglycinamidine synthase subunit PurQ / glutaminase: AURMO_01624; phosphoribosylformylglycinamidine synthase subunit PurL: AURMO_01626.
5. 2-(Formamido)-N1-(5'-phosphoribosyl)acetamidine => Aminoimidazole ribotide. ATP + 2-(Formamido)-N1-(5'-phosphoribosyl)acetamidine <=> ADP + Orthophosphate + Aminoimidazole ribotide (R04208, EC 6.3.3.1). Catalysed by phosphoribosylformylglycinamidine cyclo-ligase: AURMO_01642.
6. Aminoimidazole ribotide => 5-Carboxyamino-1-(5-phospho-D-ribosyl)imidazole. ATP + Aminoimidazole ribotide + HCO3- <=> ADP + Orthophosphate + 5-Carboxyamino-1-(5-phospho-D-ribosyl)imidazole (R07404, EC 6.3.4.18). Catalysed by 5-(carboxyamino)imidazole ribonucleotide synthase: AURMO_00371.
7. 5-Carboxyamino-1-(5-phospho-D-ribosyl)imidazole <=> 1-(5-Phospho-D-ribosyl)-5-amino-4-imidazolecarboxylate (R07405, EC 5.4.99.18). Catalysed by 5-(carboxyamino)imidazole ribonucleotide mutase: AURMO_00372.
8. 1-(5-Phospho-D-ribosyl)-5-amino-4-imidazolecarboxylate <=> 1-(5'-Phosphoribosyl)-5-amino-4-(N-succinocarboxamide)-imidazole. Reaction R04591. No gene is listed for this step.
9. 1-(5'-Phosphoribosyl)-5-amino-4-(N-succinocarboxamide)-imidazole <=> 1-(5'-Phosphoribosyl)-5-amino-4-imidazolecarboxamide. 1-(5'-Phosphoribosyl)-5-amino-4-(N-succinocarboxamide)-imidazole <=> Fumarate + 1-(5'-Phosphoribosyl)-5-amino-4-imidazolecarboxamide (R04559, EC 4.3.2.2). Catalysed by adenylosuccinate lyase: AURMO_00023.
10. 1-(5'-Phosphoribosyl)-5-amino-4-imidazolecarboxamide => 1-(5'-Phosphoribosyl)-5-formamido-4-imidazolecarboxamide. 10-Formyltetrahydrofolate + 1-(5'-Phosphoribosyl)-5-amino-4-imidazolecarboxamide <=> Tetrahydrofolate + 1-(5'-Phosphoribosyl)-5-formamido-4-imidazolecarboxamide (R04560, EC 2.1.2.3). Catalysed by phosphoribosylaminoimidazolecarboxamide formyltransferase / IMP cyclohydrolase: AURMO_01508.
11. 1-(5'-Phosphoribosyl)-5-formamido-4-imidazolecarboxamide <=> IMP. IMP + H2O <=> 1-(5'-Phosphoribosyl)-5-formamido-4-imidazolecarboxamide (R01127, EC 3.5.4.10). Catalysed by phosphoribosylaminoimidazolecarboxamide formyltransferase / IMP cyclohydrolase: AURMO_01508.

## Reaction sequence 2
1. IMP => Xanthosine 5'-phosphate. IMP + NAD+ + H2O <=> Xanthosine 5'-phosphate + NADH + H+ (R01130, EC 1.1.1.205). Catalysed by IMP dehydrogenase: AURMO_00246, AURMO_00247.
2. Xanthosine 5'-phosphate => GMP. ATP + Xanthosine 5'-phosphate + Ammonia <=> AMP + Diphosphate + GMP (R01230, EC 6.3.5.2). Catalysed by GMP synthase (glutamine-hydrolysing): AURMO_00242. Alternatively: ATP + Xanthosine 5'-phosphate + L-Glutamine + H2O <=> AMP + Diphosphate + GMP + L-Glutamate (R01231, EC 6.3.5.2). Catalysed by GMP synthase (glutamine-hydrolysing): AURMO_00242.
3. GMP <=> GDP. ATP + GMP <=> ADP + GDP (R00332, EC 2.7.4.8). Catalysed by guanylate kinase: AURMO_00812.
4. GDP <=> GTP. ATP + GDP <=> ADP + GTP (R00330, EC 2.7.4.6). Catalysed by nucleoside-diphosphate kinase: AURMO_00935.

## Reaction sequence 3
1. IMP => N6-(1,2-Dicarboxyethyl)-AMP. GTP + IMP + L-Aspartate <=> GDP + Orthophosphate + N6-(1,2-Dicarboxyethyl)-AMP (R01135, EC 6.3.4.4). Catalysed by adenylosuccinate synthase: AURMO_01631.
2. N6-(1,2-Dicarboxyethyl)-AMP => AMP. N6-(1,2-Dicarboxyethyl)-AMP <=> Fumarate + AMP (R01083, EC 4.3.2.2). Catalysed by adenylosuccinate lyase: AURMO_00023.
3. AMP <=> ADP. ATP + AMP <=> 2 ADP (R00127, EC 2.7.4.3). Catalysed by adenylate kinase: AURMO_00208.
4. ADP <=> ATP. ATP + NDP <=> ADP + Nucleoside triphosphate (R00331, EC 2.7.4.6). Catalysed by nucleoside-diphosphate kinase: AURMO_00935.

## Reaction sequence 4
1. ADP => dADP. dADP + Thioredoxin disulfide + H2O <=> Thioredoxin + ADP (R02017, EC 1.17.4.1). Catalysed by ribonucleoside-diphosphate reductase alpha chain: AURMO_01383; ribonucleoside-diphosphate reductase beta chain: AURMO_01381.
2. dADP <=> dATP. ATP + dADP <=> ADP + dATP (R01137, EC 2.7.4.6). Catalysed by nucleoside-diphosphate kinase: AURMO_00935.
3. New starting compound: GDP => dGDP. dGDP + Thioredoxin disulfide + H2O <=> GDP + Thioredoxin (R02019, EC 1.17.4.1). Catalysed by ribonucleoside-diphosphate reductase alpha chain: AURMO_01383; ribonucleoside-diphosphate reductase beta chain: AURMO_01381.
4. dGDP <=> dGTP. ATP + dGDP <=> ADP + dGTP (R01857, EC 2.7.4.6). Catalysed by nucleoside-diphosphate kinase: AURMO_00935.
5. New starting compound: CDP => dCDP. dCDP + Thioredoxin disulfide + H2O <=> Thioredoxin + CDP (R02024, EC 1.17.4.1). Catalysed by ribonucleoside-diphosphate reductase alpha chain: AURMO_01383; ribonucleoside-diphosphate reductase beta chain: AURMO_01381.
6. dCDP => dCTP. ATP + dCDP <=> ADP + dCTP (R02326, EC 2.7.4.6). Catalysed by nucleoside-diphosphate kinase: AURMO_00935.
7. New starting compound: UDP => dUDP. dUDP + Thioredoxin disulfide + H2O <=> Thioredoxin + UDP (R02018, EC 1.17.4.1). Catalysed by ribonucleoside-diphosphate reductase alpha chain: AURMO_01383; ribonucleoside-diphosphate reductase beta chain: AURMO_01381.
8. dUDP => dUTP. ATP + dUDP <=> ADP + dUTP (R02331, EC 2.7.4.6). Catalysed by nucleoside-diphosphate kinase: AURMO_00935.

## Further reactions
* Adenosine => Inosine. Adenosine + H2O <=> Inosine + Ammonia (R01560, EC 3.5.4.4). Catalysed by adenosine deaminase: AURMO_00359.
* Inosine <=> Hypoxanthine. Inosine + Orthophosphate <=> Hypoxanthine + alpha-D-Ribose 1-phosphate (R01863, EC 2.4.2.1). Catalysed by purine-nucleoside phosphorylase: AURMO_01527, AURMO_00360.
* Guanosine <=> Guanine. Guanosine + Orthophosphate <=> Guanine + alpha-D-Ribose 1-phosphate (R02147, EC 2.4.2.1). Catalysed by purine-nucleoside phosphorylase: AURMO_01527, AURMO_00360.
* D-Ribose 5-phosphate => 5-Phospho-alpha-D-ribose 1-diphosphate. ATP + D-Ribose 5-phosphate <=> AMP + 5-Phospho-alpha-D-ribose 1-diphosphate (R01049, EC 2.7.6.1). Catalysed by ribose-phosphate pyrophosphokinase: AURMO_01350.
* 1-(5'-Phosphoribosyl)-5-amino-4-imidazolecarboxamide <=> 5-Amino-4-imidazolecarboxyamide. 1-(5'-Phosphoribosyl)-5-amino-4-imidazolecarboxamide + Diphosphate <=> 5-Amino-4-imidazolecarboxyamide + 5-Phospho-alpha-D-ribose 1-diphosphate (R04378, EC 2.4.2.7). Catalysed by adenine phosphoribosyltransferase: AURMO_01134.
* Hypoxanthine => IMP. IMP + Diphosphate <=> Hypoxanthine + 5-Phospho-alpha-D-ribose 1-diphosphate (R01132, EC 2.4.2.8). Catalysed by hypoxanthine phosphoribosyltransferase: AURMO_00125.
* Adenine <=> Deoxyadenosine. Deoxyadenosine + Orthophosphate <=> Adenine + 2-Deoxy-D-ribose 1-phosphate (R02557, EC 2.4.2.1). Catalysed by purine-nucleoside phosphorylase: AURMO_01527, AURMO_00360.
* dAMP <=> dADP. ATP + dAMP <=> ADP + dADP (R01547, EC 2.7.4.3). Catalysed by adenylate kinase: AURMO_00208.
* Deoxyadenosine => Deoxyinosine. Deoxyadenosine + H2O <=> Deoxyinosine + Ammonia (R02556, EC 3.5.4.4). Catalysed by adenosine deaminase: AURMO_00359.
* Deoxyinosine <=> Hypoxanthine. Deoxyinosine + Orthophosphate <=> Hypoxanthine + 2-Deoxy-D-ribose 1-phosphate (R02748, EC 2.4.2.1). Catalysed by purine-nucleoside phosphorylase: AURMO_01527, AURMO_00360.
* AMP <=> Adenine. AMP + Diphosphate <=> Adenine + 5-Phospho-alpha-D-ribose 1-diphosphate (R00190, EC 2.4.2.7). Catalysed by adenine phosphoribosyltransferase: AURMO_01134.
* Adenosine <=> Adenine. Adenosine + Orthophosphate <=> Adenine + alpha-D-Ribose 1-phosphate (R01561, EC 2.4.2.1). Catalysed by purine-nucleoside phosphorylase: AURMO_01527, AURMO_00360.
* Xanthine => Xanthosine 5'-phosphate. Xanthosine 5'-phosphate + Diphosphate <=> Xanthine + 5-Phospho-alpha-D-ribose 1-diphosphate (R02142, EC 2.4.2.8). Catalysed by hypoxanthine phosphoribosyltransferase: AURMO_00125.
* Xanthosine <=> Xanthine. Xanthosine + Orthophosphate <=> Xanthine + alpha-D-Ribose 1-phosphate (R02297, EC 2.4.2.1). Catalysed by purine-nucleoside phosphorylase: AURMO_01527, AURMO_00360.
* ADP => P1,P4-Bis(5'-adenosyl)tetraphosphate. ADP + ATP <=> Orthophosphate + P1,P4-Bis(5'-adenosyl)tetraphosphate (R00126, EC 2.7.7.53). Catalysed by ATP adenylyltransferase: AURMO_00778.
* Guanine => GMP. GMP + Diphosphate <=> Guanine + 5-Phospho-alpha-D-ribose 1-diphosphate (R01229, EC 2.4.2.8). Catalysed by hypoxanthine phosphoribosyltransferase: AURMO_00125.
* dGTP => dGMP. dGTP + H2O <=> dGMP + Diphosphate (R01855, EC 3.6.1.-). Catalysed by XTP/dITP diphosphohydrolase: AURMO_01168.
* dGMP <=> dGDP. ATP + dGMP <=> ADP + dGDP (R02090, EC 2.7.4.8). Catalysed by guanylate kinase: AURMO_00812.
* N6-Succino-2-amino-2'-deoxyadenylate => dZMP. N6-Succino-2-amino-2'-deoxyadenylate <=> dZMP + Fumarate (R12851, EC 4.3.2.2). Catalysed by adenylosuccinate lyase: AURMO_00023.
* dZMP => dZDP. dZMP + ATP <=> dZDP + ADP (R12852, EC 2.7.4.8). Catalysed by guanylate kinase: AURMO_00812.
* dZDP => dZTP. dZDP + ATP <=> dZTP + ADP (R12853, EC 2.7.4.6). Catalysed by nucleoside-diphosphate kinase: AURMO_00935.
* Deoxyguanosine <=> Guanine. Deoxyguanosine + Orthophosphate <=> Guanine + 2-Deoxy-D-ribose 1-phosphate (R01969, EC 2.4.2.1). Catalysed by purine-nucleoside phosphorylase: AURMO_01527, AURMO_00360.
* dGTP => Deoxyguanosine. dGTP + H2O <=> Deoxyguanosine + Triphosphate (R01856, EC 3.1.5.1). Catalysed by dGTPase: AURMO_00692.
* GTP => Guanosine 3'-diphosphate 5'-triphosphate. ATP + GTP <=> AMP + Guanosine 3'-diphosphate 5'-triphosphate (R00429, EC 2.7.6.5). Catalysed by GTP diphosphokinase / guanosine-3',5'-bis(diphosphate) 3'-diphosphatase: AURMO_00788.
* Guanosine 3',5'-bis(diphosphate) <=> GDP. Guanosine 3',5'-bis(diphosphate) + H2O <=> GDP + Diphosphate (R00336, EC 3.1.7.2). Catalysed by GTP diphosphokinase / guanosine-3',5'-bis(diphosphate) 3'-diphosphatase: AURMO_00788.
* IDP <=> ITP. ATP + IDP <=> ADP + ITP (R00722, EC 2.7.4.6). Catalysed by nucleoside-diphosphate kinase: AURMO_00935.
* ITP => IMP. ITP + H2O <=> IMP + Diphosphate (R00720, EC 3.6.1.66). Catalysed by XTP/dITP diphosphohydrolase: AURMO_01168.
* alpha-D-Ribose 1-phosphate <=> D-Ribose 5-phosphate (R01057, EC 5.4.2.2). Catalysed by phosphoglucomutase: AURMO_00084.
* XTP => Xanthosine 5'-phosphate. XTP + H2O <=> Xanthosine 5'-phosphate + Diphosphate (R02720, EC 3.6.1.66). Catalysed by XTP/dITP diphosphohydrolase: AURMO_01168.
* dIDP <=> dITP. ATP + dIDP <=> ADP + dITP (R03530, EC 2.7.4.6). Catalysed by nucleoside-diphosphate kinase: AURMO_00935.
* dITP => 2'-Deoxyinosine 5'-phosphate. dITP + H2O <=> 2'-Deoxyinosine 5'-phosphate + Diphosphate (R03531, EC 3.6.1.66). Catalysed by XTP/dITP diphosphohydrolase: AURMO_01168.
* Adenylyl sulfate => P1,P4-Bis(5'-adenosyl)tetraphosphate. Adenylyl sulfate + ATP <=> Sulfate + P1,P4-Bis(5'-adenosyl)tetraphosphate (R01618, EC 2.7.7.53). Catalysed by ATP adenylyltransferase: AURMO_00778.

The pathway described above: Purine metabolism - Aurantimicrobium photophilum
KEGG pathway aum00230
Class: Metabolism > Nucleotide metabolism

## Modules complete in this genome
* De novo purine biosynthesis, PRPP + glutamine => IMP (M00048)
* Adenine ribonucleotide biosynthesis, IMP => ADP,ATP (M00049)
* Guanine ribonucleotide biosynthesis, IMP => GDP,GTP (M00050)
* Deoxyribonucleotide biosynthesis, ADP/GDP/CDP/UDP => dATP/dGTP/dCTP/dUTP (M00053)
* PRPP biosynthesis, ribose-5P => PRPP (M00005)
